Organism: Lotus japonicus. Proteins placed by automatic annotation (unreviewed entries).

Sub-pathway: lanosterol from farnesyl diphosphate
Step 1 of 3: squalene synthase (EC 2.5.1.21). Genes: LjSqS (Q84LE3)
  2 (2E,6E)-farnesyl diphosphate + NADH + H(+) = squalene + 2 diphosphate + NAD(+) [RHEA:32299]
  2 (2E,6E)-farnesyl diphosphate + NADPH + H(+) = squalene + 2 diphosphate + NADP(+) [RHEA:32295]
Step 2 of 3: squalene monooxygenase (EC 1.14.14.17). Genes: I3T5Y8
  squalene + reduced [NADPH--hemoprotein reductase] + O2 = (S)-2,3-epoxysqualene + oxidized [NADPH--hemoprotein reductase] + H2O + H(+) [RHEA:25282]

Pathway: lanosterol biosynthesis (terpene metabolism) in Lotus japonicus.
